Lipid IV(A) biosynthesis in Phenylobacterium hankyongense

Class: Glycolipid biosynthesis. Proteins placed by automatic annotation (unreviewed entries).

Sub-pathway: lipid IV(A) from (3R)-3-hydroxytetradecanoyl-[acyl-carrier-protein] and UDP-N-acetyl-alpha-D-glucosamine
Step 1 of 6: acyl-[acyl-carrier-protein]--UDP-N-acetylglucosamine O-acyltransferase (EC 2.3.1.129). Genes: lpxA (DJ021_15590, A0A328B2I4)
  a (3R)-hydroxyacyl-[ACP] + UDP-N-acetyl-alpha-D-glucosamine = a UDP-3-O-[(3R)-3-hydroxyacyl]-N-acetyl-alpha-D-glucosamine + holo-[ACP] [RHEA:67812]
Step 2 of 6: UDP-3-O-acyl-N-acetylglucosamine deacetylase (EC 3.5.1.108). Genes: lpxC (DJ021_12710, A0A328B258)
  a UDP-3-O-[(3R)-3-hydroxyacyl]-N-acetyl-alpha-D-glucosamine + H2O = a UDP-3-O-[(3R)-3-hydroxyacyl]-alpha-D-glucosamine + acetate [RHEA:67816]
Step 6 of 6: tetraacyldisaccharide 4'-kinase (EC 2.7.1.130). Genes: lpxK (DJ021_09425, A0A328AZI1)
  a lipid A disaccharide + ATP = a lipid IVA + ADP + H(+) [RHEA:67840]
